Oxidative phosphorylation in Cryobacterium roopkundense

Class: Energy metabolism. Proteins placed by automatic annotation (unreviewed entries).

Member: cytochrome-c oxidase (EC 7.1.1.9). Genes: GY21_12680 (A0A099J337)
  4 Fe(II)-[cytochrome c] + O2 + 8 H(+)(in) = 4 Fe(III)-[cytochrome c] + 2 H2O + 4 H(+)(out) [RHEA:11436]
